Glutathione biosynthesis in Columba livia

Class: Sulfur metabolism. Proteins placed by automatic annotation (unreviewed entries).

Sub-pathway: glutathione from L-cysteine and L-glutamate
Step 1 of 2: glutamate--cysteine ligase (EC 6.3.2.2). Genes: GCLC (A306_00000999, A0A2I0MVH1)
  L-cysteine + L-glutamate + ATP = gamma-L-glutamyl-L-cysteine + ADP + phosphate + H(+) [RHEA:13285]
Step 2 of 2: glutathione synthase (EC 6.3.2.3). Genes: GSS (A306_00008925, A0A2I0M267)
  gamma-L-glutamyl-L-cysteine + glycine + ATP = glutathione + ADP + phosphate + H(+) [RHEA:13557]
  gamma-L-glutamyl-(2S)-2-aminobutanoate + glycine + ATP = ophthalmate + ADP + phosphate + H(+) [RHEA:72075]

Not placed at a step:
Other members. Genes: GCLM (A306_00005781, A0A2I0MED1)
